Nutrient uptake > nitrogen assimilation > ammonium assimilation
Triticum dicoccoides, MapMan bin assignment (PLAZA 5.0)

Identifier: 25.1.4
Parent bin: Nutrient uptake > nitrogen assimilation
Child terms with annotated genes: Nutrient uptake > nitrogen assimilation > ammonium assimilation > glutamine synthetase activities (7); Nutrient uptake > nitrogen assimilation > ammonium assimilation > glutamate synthase activities (4)

Nutrient uptake > nitrogen assimilation > ammonium assimilation > glutamine synthetase activities (7):
- LOC119286889 (glutamine synthetase cytosolic isozyme 1-3-like)
- LOC119365980 (glutamine synthetase leaf isozyme, chloroplastic-like)
- TRIDC4AG008800
- TRIDC4BG007380
- TRIDC4BG042280
- TRIDC6AG045200-67354
- TRIDC6AG045200-99544

Nutrient uptake > nitrogen assimilation > ammonium assimilation > glutamate synthase activities (4):
LOC119353479, TRIDC3BG044820, TRIDC2BG019410, LOC119268802
